Proteasomal Pup-dependent pathway in Nocardioides currus

Class: Protein degradation. Proteins placed by automatic annotation (unreviewed entries).

Other members. Genes: prcB (C7S10_20055, A0A2R7YSF4), pafA (C7S10_20040, A0A2R7YSF9), pup (C7S10_20060, A0A2R7YSN1)
